One subsystem of EMBL GEMs Gordonia desulfuricans NBRC 100010, a genome-scale metabolic model of Gordonia desulfuricans NBRC 100010: 12 reactions and 14 genes.
The model file names no subsystems; reactions are grouped by the subsystem or pathway that their identifiers have in BiGG, VMH, KEGG or MetaCyc, so a group may be only a fragment of its pathway.

1. 4 hydroxybenzoate NADPHoxygen oxidoreductase  3 hydroxylating, EC 1.14.13.33
   4-Hydroxybenzoate + H+ + NADPH + O2 => H2O + NADP+ + 3,4-Dihydroxybenzoate  (cytosol)
   Genes: WP_059039847.1

2. Protocatechuate 3 4 dioxygenase, EC 1.13.11.3
   O2 + 3,4-Dihydroxybenzoate => 2 H+ + Cis,cis-Butadiene-1,2,4-tricarboxylate  (cytosol)
   Genes: WP_020789952.1 and WP_053776284.1

3. MUCCY kt, EC 5.5.1.2
   H+ + Cis,cis-Butadiene-1,2,4-tricarboxylate => 4-Carboxymuconolactone  (cytosol)
   Genes: WP_059037562.1

4. 4CMLCL kt, EC 4.1.1.44
   H+ + 4-Carboxymuconolactone => CO2 + 5-Oxo-4,5-dihydrofuran-2-acetate  (cytosol)
   Genes: WP_020793244.1

5. Mucolactone isomerase, EC 5.3.3.4
   Mucolactone <=> 5-Oxo-4,5-dihydrofuran-2-acetate  (cytosol)
   Genes: WP_020791421.1

6. 3-oxoadipate enol-lactone hydrolase, EC 3.1.1.24
   H2O + 5-Oxo-4,5-dihydrofuran-2-acetate => H+ + 3-Oxoadipate  (cytosol)
   Genes: WP_059039418.1

7. 3-oxoadipate CoA-transferase, EC 2.8.3.6
   Succinyl-CoA + 3-Oxoadipate => 3-Oxoadipyl-CoA + Succinate  (cytosol)

8. Benzoate 1,2-dioxygenase, EC 1.14.12.10
   H+ + NADH + O2 + Benzoate => NAD+ + Cis-1,2-Dihydroxycyclohexa-3,5-diene-1-carboxylate  (cytosol)
   Genes: (WP_059039755.1 and WP_059039757.1) or (WP_053776710.1 and WP_059039755.1 and WP_059039757.1)

9. 1,2-dihydrodihydroxybenzoate dehydrogenase, EC 1.3.1.25
   NAD+ + Cis-1,2-Dihydroxycyclohexa-3,5-diene-1-carboxylate => CO2 + NADH + Catechol  (cytosol)

10. Catechol 1,2-dioxygenase;, EC 1.13.11.1
   O2 + Catechol => 2 H+ + Cis,cis-Muconate  (cytosol)
   Genes: WP_059039740.1 or WP_059039753.1

11. Muconate cycloisomerase, EC 5.5.1.1
   H+ + Cis,cis-Muconate <=> Mucolactone  (cytosol)
   Genes: WP_020791428.1

12. Dehydroshikimate dehydratase, EC 4.2.1.118
   3-Dehydroshikimate => H2O + 3,4-Dihydroxybenzoate  (cytosol)
   Genes: WP_059037554.1

Subsystem: Aromatic Compounds Degradation, B Ketoadipate pathway